DNA replication - Candidatus Blochmanniella chromaiodes
KEGG pathway bchr03030
Organism: Candidatus Blochmanniella chromaiodes (Prokaryotes > Bacteria > Enterobacteria > Blochmanniella)
Genes are placed on KEGG's reference pathway by orthology. The organism may not use every step.
Class: Genetic Information Processing > Replication and repair

[Genes]
dnaQ (BCHRO640_235): DNA polymerase III subunit epsilon [K02342; EC 2.7.7.7]
dnaE (BCHRO640_302): DNA polymerase III subunit alpha [K02337; EC 2.7.7.7]
dnaX (BCHRO640_318): DNA polymerase III subunit tau [K02343; EC 2.7.7.7]
holB (BCHRO640_423): DNA polymerase III subunit delta' [K02341; EC 2.7.7.7]
holA (BCHRO640_328): DNA polymerase III subunit delta [K02340; EC 2.7.7.7]
holD (BCHRO640_115): DNA polymerase III subunit psi [K02344; EC 2.7.7.7]
holC (BCHRO640_034): DNA polymerase III subunit chi [K02339; EC 2.7.7.7]
dnaN (BCHRO640_015): DNA polymerase III subunit beta [K02338; EC 2.7.7.7]
dnaB (BCHRO640_027): replicative DNA helicase [K02314; EC 5.6.2.3]
dnaG (BCHRO640_058): DNA primase [K02316; EC 2.7.7.101]
ssb (BCHRO640_028): single-stranded DNA-binding protein [K03111]
rnhA (BCHRO640_234): ribonuclease H [K03469; EC 3.1.26.4]
rnhB (BCHRO640_301): ribonuclease HII [K03470; EC 3.1.26.4]
polA (BCHRO640_668): DNA polymerase I [K02335; EC 2.7.7.7]
ligA (BCHRO640_539): DNA ligase [K01972; EC 6.5.1.2]
